cytokinins 7-N-glucoside biosynthesis

Organism: Brassica oleracea var. oleracea
Source: Boleracea_oleraceaCyc enzyme list, placed on PMN pathways by enzyme name (computationally predicted pathway/genome database)

Reactions in order:
1. UDP-α-D-glucose + trans-zeatin-O-glucoside => H+ + trans-zeatin-O-glucoside-7-N-glucoside + UDP (EC 2.4.1; RXN-4736)
   enzyme: trans-zeatin-O-glucoside UDP glycosyltransferase, encoded by Bo9g176820, Bo8g090140, Bo5g136640, Bo9g176760, Bo6g069750
2. UDP-α-D-glucose + cis-zeatin => H+ + cis-zeatin-7-N-glucoside + UDP (EC 2.4.1; RXN-4733)
   enzyme: UDP-glucose:cis-zeatin 7-N-glucosyltransferase, encoded by Bo9g176820, Bo8g090140, Bo5g136640, Bo9g176760, Bo6g069750
3. UDP-α-D-glucose + kinetin => H+ + kinetin-7-N-glucoside + UDP (EC 2.4.1; RXN-4731)
   enzyme: UDP-glucose:kinetin 7-N-glucosyltransferase, encoded by Bo9g176820, Bo8g090140, Bo5g136640, Bo9g176760, Bo6g069750
4. UDP-α-D-glucose + benzyladenine => H+ + benzyladenine-7-N-glucoside + UDP (EC 2.4.1; RXN-4729)
   enzyme: UDP-glucose:benzyladenine 7-N-glucosyltransferase, encoded by Bo9g176820, Bo8g090140, Bo5g136640, Bo9g176760, Bo6g069750
5. UDP-α-D-glucose + N6-dimethylallyladenine => H+ + isopentenyladenine-7-N-glucoside + UDP (EC 2.4.1; RXN-4727)
   enzyme: UDP-glucose:isopentenyladenine 7-N-glucosyltransferase, encoded by Bo9g176820, Bo8g090140, Bo5g136640, Bo9g176760, Bo6g069750
6. UDP-α-D-glucose + dihydrozeatin => H+ + dihydrozeatin-7-N-glucose + UDP (EC 2.4.1; RXN-4724)
   no enzyme is linked to this step in the database
7. UDP-α-D-glucose + trans-zeatin => H+ + trans-zeatin-7-N-glucoside + UDP (EC 2.4.1; RXN-4721)
   enzyme: UDP-glucose:trans-zeatin 7-N-glucosyltransferase, encoded by Bo9g176820, Bo8g090140, Bo5g136640, Bo9g176760, Bo6g069750

Genes (5): Bo9g176820, Bo8g090140, Bo5g136640, Bo9g176760, Bo6g069750

Identifier: PWY-2881
Synonyms: cytokinins conjugates biosynthesis
Pathway class: Cytokinin Biosynthesis; Metabolic Clusters
Evidence in the reference record: experimental
References: PMID 1534621, 15342621

Summary (from the reference record of this pathway):
Several types of cytokinins conjugation exist which render cytokinins inactive. When plants are subjected to high levels of cytokinin application, the major conjugate that forms is the 7-N-glucoside [PMID 15342621]. In contrast to the O-glucosides, the 7-N- and 9-N-glucosides are resistant to glucosidases [PMID 8235622], and this feature, together with their accimilation in the plant, has led to the suggestion that N-glucosylation is involved in detoxification [PMID 15342621].
